A KEGG organism pathway
Organism: Cupriavidus malaysiensis (Prokaryotes > Bacteria > Betaproteobacteria > Cupriavidus)
Projected from a reference pathway through KEGG orthologs, so not all of it need apply to this organism.
Only part of this genome's gene assignments is listed here.

Reaction sequence 1
(1) D-Fructose 6-phosphate + D-Glyceraldehyde 3-phosphate <=> D-Erythrose 4-phosphate + D-Xylulose 5-phosphate (R01067, EC 2.2.1.1). Catalysed by transketolase: BKK80_16960, BKK80_16965, BKK80_18140.
(2) D-Erythrose 4-phosphate + D-Fructose 6-phosphate <=> Sedoheptulose 7-phosphate + D-Glyceraldehyde 3-phosphate. Sedoheptulose 7-phosphate + D-Glyceraldehyde 3-phosphate <=> D-Erythrose 4-phosphate + D-Fructose 6-phosphate (R08575, EC 2.2.1.2). Catalysed by transaldolase: BKK80_14675.
(3) Sedoheptulose 7-phosphate + D-Glyceraldehyde 3-phosphate <=> D-Ribose 5-phosphate + D-Xylulose 5-phosphate (R01641, EC 2.2.1.1). Catalysed by transketolase: BKK80_16960, BKK80_16965, BKK80_18140.
(4) D-Xylulose 5-phosphate <=> D-Ribulose 5-phosphate. D-Ribulose 5-phosphate <=> D-Xylulose 5-phosphate (R01529, EC 5.1.3.1). Catalysed by ribulose-phosphate 3-epimerase: BKK80_18805.
(5) D-Ribulose 5-phosphate <=> D-Ribose 5-phosphate. D-Ribose 5-phosphate <=> D-Ribulose 5-phosphate (R01056, EC 5.3.1.6). Catalysed by ribose 5-phosphate isomerase A: BKK80_14670.

Reaction sequence 2
(1) beta-D-Glucose 6-phosphate => D-Glucono-1,5-lactone 6-phosphate. beta-D-Glucose 6-phosphate + NADP+ <=> D-Glucono-1,5-lactone 6-phosphate + NADPH + H+ (R02736, EC 1.1.1.363, 1.1.1.49). Catalysed by glucose-6-phosphate 1-dehydrogenase: BKK80_20000, BKK80_31095.
(2) D-Glucono-1,5-lactone 6-phosphate => 6-Phospho-D-gluconate. D-Glucono-1,5-lactone 6-phosphate + H2O <=> 6-Phospho-D-gluconate (R02035, EC 3.1.1.31). Catalysed by 6-phosphogluconolactonase: BKK80_19995.
(3) 6-Phospho-D-gluconate => 2-Dehydro-3-deoxy-6-phospho-D-gluconate. 6-Phospho-D-gluconate <=> 2-Dehydro-3-deoxy-6-phospho-D-gluconate + H2O (R02036, EC 4.2.1.12). Catalysed by phosphogluconate dehydratase: BKK80_08020, BKK80_20020.
(4) 2-Dehydro-3-deoxy-6-phospho-D-gluconate <=> D-Glyceraldehyde 3-phosphate + Pyruvate (R05605, EC 4.1.2.14). Catalysed by 2-dehydro-3-deoxyphosphogluconate aldolase / (4S)-4-hydroxy-2-oxoglutarate aldolase: BKK80_25800.

Reaction sequence 3 (genes listed for only part of it)
(1) beta-D-Glucose 6-phosphate => D-Glucono-1,5-lactone 6-phosphate. Reaction R02736 (BKK80_20000, BKK80_31095), as in step 1 of reaction sequence 2. Alternatively: beta-D-Glucose 6-phosphate + NAD+ <=> D-Glucono-1,5-lactone 6-phosphate + NADH + H+ (R10907, EC 1.1.1.363). Catalysed by glucose-6-phosphate 1-dehydrogenase: BKK80_20000, BKK80_31095.
(2) D-Glucono-1,5-lactone 6-phosphate => 6-Phospho-D-gluconate. Reaction R02035 (BKK80_19995), as in step 2 of reaction sequence 2.
(3) 6-Phospho-D-gluconate => D-Ribulose 5-phosphate. Reaction R01528 or R10221.
(4) D-Ribulose 5-phosphate <=> D-Xylulose 5-phosphate. Reaction R01529 (BKK80_18805), as in step 4 of reaction sequence 1.
(5) From the product of step 3: D-Ribulose 5-phosphate <=> D-Ribose 5-phosphate. Reaction R01056 (BKK80_14670), as in step 5 of reaction sequence 1.
(6) D-Ribose 5-phosphate + D-Xylulose 5-phosphate <=> Sedoheptulose 7-phosphate + D-Glyceraldehyde 3-phosphate. Reaction R01641 (BKK80_16960, BKK80_16965, BKK80_18140), as in step 3 of reaction sequence 1.
(7) Sedoheptulose 7-phosphate + D-Glyceraldehyde 3-phosphate <=> D-Erythrose 4-phosphate + D-Fructose 6-phosphate. Reaction R08575 (BKK80_14675), as in step 2 of reaction sequence 1.
(8) D-Erythrose 4-phosphate + D-Xylulose 5-phosphate <=> D-Fructose 6-phosphate + D-Glyceraldehyde 3-phosphate. Reaction R01067 (BKK80_16960, BKK80_16965, BKK80_18140), as in step 1 of reaction sequence 1.
(9) D-Fructose 6-phosphate <=> alpha-D-Glucose 6-phosphate. alpha-D-Glucose 6-phosphate <=> D-Fructose 6-phosphate (R13199, EC 5.3.1.9). Catalysed by glucose-6-phosphate isomerase: BKK80_11645, BKK80_31090.
(10) alpha-D-Glucose 6-phosphate <=> beta-D-Glucose 6-phosphate (R02739, EC 5.3.1.9). Catalysed by glucose-6-phosphate isomerase: BKK80_11645, BKK80_31090.

Further reactions
- D-Fructose 1,6-bisphosphate <=> D-Glyceraldehyde 3-phosphate. D-Fructose 1,6-bisphosphate <=> Glycerone phosphate + D-Glyceraldehyde 3-phosphate (R01068, EC 4.1.2.13). Catalysed by fructose-bisphosphate aldolase, class I: BKK80_30420; fructose-bisphosphate aldolase, class II: BKK80_04785.
- D-Ribose 5-phosphate <=> 5-Phospho-alpha-D-ribose 1-diphosphate. ATP + D-Ribose 5-phosphate <=> AMP + 5-Phospho-alpha-D-ribose 1-diphosphate (R01049, EC 2.7.6.1). Catalysed by ribose-phosphate pyrophosphokinase: BKK80_03580.
- 2-Dehydro-3-deoxy-D-gluconate => 2-Dehydro-3-deoxy-6-phospho-D-gluconate. ATP + 2-Dehydro-3-deoxy-D-gluconate <=> ADP + 2-Dehydro-3-deoxy-6-phospho-D-gluconate (R01541, EC 2.7.1.45). Catalysed by 2-dehydro-3-deoxygluconokinase: BKK80_25795.
- D-Fructose 1,6-bisphosphate => D-Fructose 6-phosphate. D-Fructose 1,6-bisphosphate + H2O <=> D-Fructose 6-phosphate + Orthophosphate (R00762, EC 3.1.3.11). Catalysed by fructose-1,6-bisphosphatase I: BKK80_06970.
- alpha-D-Glucose 6-phosphate <=> beta-D-Fructose 6-phosphate (R02740, EC 5.3.1.9). Catalysed by glucose-6-phosphate isomerase: BKK80_11645, BKK80_31090.
- D-Gluconic acid => 6-Phospho-D-gluconate. ATP + D-Gluconic acid <=> ADP + 6-Phospho-D-gluconate (R01737, EC 2.7.1.12). Catalysed by gluconokinase: BKK80_08025.
- D-Gluconic acid <=> 2-Keto-D-gluconic acid. D-Gluconic acid + NADP+ <=> 2-Keto-D-gluconic acid + NADPH + H+ (R01739, EC 1.1.1.215). Catalysed by glyoxylate/hydroxypyruvate/2-ketogluconate reductase: BKK80_15690.
- D-Gluconic acid => 2-Keto-D-gluconic acid. D-Gluconic acid + FAD <=> 2-Keto-D-gluconic acid + FADH2 (R01741, EC 1.1.99.3). Catalysed by gluconate 2-dehydrogenase alpha chain: BKK80_20460; gluconate 2-dehydrogenase gamma chain: BKK80_20465.
- D-Glycerate => 2-Phospho-D-glycerate. D-Glycerate + ATP <=> 2-Phospho-D-glycerate + ADP (R08572, EC 2.7.1.165). Catalysed by glycerate 2-kinase: BKK80_00395, BKK80_04105, BKK80_21540.
- D-Glucono-1,5-lactone => D-Gluconic acid. D-Glucono-1,5-lactone + H2O <=> D-Gluconic acid (R01519, EC 3.1.1.17). Catalysed by gluconolactonase: BKK80_31470.
- alpha-D-Ribose 1-phosphate <=> D-Ribose 5-phosphate (R01057, EC 5.4.2.2). Catalysed by phosphomannomutase / phosphoglucomutase: BKK80_05555, BKK80_16915.
- beta-D-Glucose <=> D-Glucono-1,5-lactone. beta-D-Glucose + NAD+ <=> D-Glucono-1,5-lactone + NADH + H+ (R01520, EC 1.1.1.47). Catalysed by glucose 1-dehydrogenase: BKK80_34300.
- beta-D-Glucose <=> D-Glucono-1,5-lactone. beta-D-Glucose + NADP+ <=> D-Glucono-1,5-lactone + NADPH + H+ (R01521, EC 1.1.1.47). Catalysed by glucose 1-dehydrogenase: BKK80_34300.
- D-Ribose 1,5-bisphosphate => 5-Phospho-alpha-D-ribose 1-diphosphate. D-Ribose 1,5-bisphosphate + ATP <=> 5-Phospho-alpha-D-ribose 1-diphosphate + ADP (R06836, EC 2.7.4.23). Catalysed by ribose 1,5-bisphosphokinase: BKK80_28630.

The pathway described above: Pentose phosphate pathway - Cupriavidus malaysiensis
KEGG pathway cup00030
Class: Metabolism > Carbohydrate metabolism

Modules complete in this genome
- PRPP biosynthesis, ribose-5P => PRPP (M00005)
- Pentose phosphate pathway, non-oxidative phase, fructose-6P => ribose-5P (M00007)
- Entner-Doudoroff pathway, glucose-6P => glyceraldehyde-3P + pyruvate (M00008)
